Organism: Cottoperca gobio. Proteins placed by automatic annotation (unreviewed entries).

Sub-pathway: S-methyl-5-thio-alpha-D-ribose 1-phosphate from S-methyl-5'-thioadenosine (phosphorylase route)
Step 1 of 1: S-methyl-5'-thioadenosine phosphorylase (EC 2.4.2.28). Genes: mtap (A0A6J2PW72)
  S-methyl-5'-thioadenosine + phosphate = 5-(methylsulfanyl)-alpha-D-ribose 1-phosphate + adenine [RHEA:11852]

Sub-pathway: L-methionine from S-methyl-5-thio-alpha-D-ribose 1-phosphate
Step 1 of 6: S-methyl-5-thioribose-1-phosphate isomerase (EC 5.3.1.23). Genes: mri1 (A0A6J2PLE1)
  5-(methylsulfanyl)-alpha-D-ribose 1-phosphate = 5-(methylsulfanyl)-D-ribulose 1-phosphate [RHEA:19989]
Step 2 of 6: methylthioribulose 1-phosphate dehydratase (EC 4.2.1.109). Genes: apip (A0A6J2PG39)
  5-(methylsulfanyl)-D-ribulose 1-phosphate = 5-methylsulfanyl-2,3-dioxopentyl phosphate + H2O [RHEA:15549]
Step 3 of 6: acireductone synthase (EC 3.1.3.77). Genes: enoph1 (A0A6J2QW29)
  5-methylsulfanyl-2,3-dioxopentyl phosphate + H2O = 1,2-dihydroxy-5-(methylsulfanyl)pent-1-en-3-one + phosphate [RHEA:21700]
Step 5 of 6: acireductone dioxygenase (Ni(2+)-requiring) (EC 1.13.11.53); acireductone dioxygenase (Fe(2+)-requiring) (EC 1.13.11.54). Genes: adi1 (A0A6J2S1J7)
  1,2-dihydroxy-5-(methylsulfanyl)pent-1-en-3-one + O2 = 3-(methylsulfanyl)propanoate + CO + formate + 2 H(+) [RHEA:14161]
  1,2-dihydroxy-5-(methylsulfanyl)pent-1-en-3-one + O2 = 4-methylsulfanyl-2-oxobutanoate + formate + 2 H(+) [RHEA:24504]

Pathway: L-methionine biosynthesis via salvage pathway (amino-acid biosynthesis) in Cottoperca gobio.
